Peptidyl-diphthamide biosynthesis in Methanocorpusculum labreanum Z

Class: Protein modification. Proteins placed by automatic annotation (unreviewed entries).

Member: 2-(3-amino-3-carboxypropyl)histidine synthase (EC 2.5.1.108). Genes: Mlab_0218 (A2SPY8)
  L-histidyl-[translation elongation factor 2] + S-adenosyl-L-methionine = 2-[(3S)-amino-3-carboxypropyl]-L-histidyl-[translation elongation factor 2] + S-methyl-5'-thioadenosine + H(+) [RHEA:36783]
